# Protein homeostasis > ubiquitin-proteasome system > ubiquitin-fold protein deconjugation > ubiquitin deconjugation > UBP deubiquitinase activities > deubiquitinase (UBP12-13)

Organism: Avicennia marina
Source: MapMan bin assignment (PLAZA 5.0)

Genes assigned to this bin (4):
MSTRG.9019, MSTRG.19340, MSTRG.5920, MSTRG.17666

Identifier: 19.2.3.1.1.5
Parent bin: Protein homeostasis > ubiquitin-proteasome system > ubiquitin-fold protein deconjugation > ubiquitin deconjugation > UBP deubiquitinase activities
